Isoprenoid biosynthesis in Blastochloris viridis ATCC 19567

Genome GCF_001402875.1 (Alphaproteobacteria); 9 of 18 orthologous groups present.

- GpsA, Glycerol-3-phosphate dehydrogenase (COG0240; EC 1.1.1.94): BVIR_RS00670 (WP_055035998.1, 331 aa)
  (1) sn-glycerol 3-phosphate + NAD(+) = dihydroxyacetone phosphate + NADH + H(+). (2) sn-glycerol 3-phosphate + NADP(+) = dihydroxyacetone phosphate + NADPH + H(+)
- Idi, Isopentenyldiphosphate isomerase (COG1443; EC 5.3.3.2): BVIR_RS12635 (WP_055037983.1, 185 aa)
  isopentenyl diphosphate = dimethylallyl diphosphate
- Dxr, 1-deoxy-D-xylulose 5-phosphate reductoisomerase (COG0743; EC 1.1.1.267): BVIR_RS11805 (WP_055037843.1, 404 aa)
  2-C-methyl-D-erythritol 4-phosphate + NADP(+) = 1-deoxy-D-xylulose 5-phosphate + NADPH + H(+)
- IspA, Geranylgeranyl pyrophosphate synthase (COG0142; EC 2.5.1.10): BVIR_RS00925 (WP_082416524.1, 311 aa), BVIR_RS02930 (WP_055036361.1, 289 aa), BVIR_RS12960 (WP_055038039.1, 336 aa)
  isopentenyl diphosphate + (2E)-geranyl diphosphate = (2E,6E)-farnesyl diphosphate + diphosphate
- IspD, 2-C-methyl-D-erythritol 4-phosphate cytidylyltransferase (COG1211; EC 2.7.7.60): BVIR_RS09325 (WP_055038802.1, 398 aa)
  2-C-methyl-D-erythritol 4-phosphate + CTP + H(+) = 4-CDP-2-C-methyl-D-erythritol + diphosphate
- IspE, 4-diphosphocytidyl-2-C-methyl-D-erythritol 2-phosphate synthase (COG1947; EC 2.7.1.148): BVIR_RS09655 (WP_055037479.1, 289 aa)
  4-CDP-2-C-methyl-D-erythritol + ATP = 4-CDP-2-C-methyl-D-erythritol 2-phosphate + ADP + H(+)
- IspF, 2-C-methyl-D-erythritol 2,4-cyclodiphosphate synthase (COG0245; EC 4.6.1.12): BVIR_RS09325 (WP_055038802.1, 398 aa)
  4-CDP-2-C-methyl-D-erythritol 2-phosphate = 2-C-methyl-D-erythritol 2,4-cyclic diphosphate + CMP
- IspG, 4-hydroxy-3-methylbut-2-enyl diphosphate synthase IspG/GcpE (COG0821; EC 1.17.7.1;EC 1.17.7.3): BVIR_RS00935 (WP_082416526.1, 435 aa)
  (2E)-4-hydroxy-3-methylbut-2-enyl diphosphate + 2 oxidized [2Fe-2S]-[ferredoxin] + H2O = 2-C-methyl-D-erythritol 2,4-cyclic diphosphate + 2 reduced [2Fe-2S]-[ferredoxin] + H(+); (2E)-4-hydroxy-3-methylbut-2-enyl diphosphate + oxidized [flavodoxin] + H2O + 2 H(+) = 2-C-methyl-D-erythritol 2,4-cyclic diphosphate + reduced [flavodoxin]
- IspH, 4-Hydroxy-3-methylbut-2-enyl diphosphate reductase IspH (COG0761; EC 1.17.7.4): BVIR_RS02890 (WP_169788573.1, 326 aa), BVIR_RS13315 (WP_055038096.1, 335 aa)
  (1) isopentenyl diphosphate + 2 oxidized [2Fe-2S]-[ferredoxin] + H2O = (2E)-4-hydroxy-3-methylbut-2-enyl diphosphate + 2 reduced [2Fe-2S]-[ferredoxin] + 2 H(+). (2) dimethylallyl diphosphate + 2 oxidized [2Fe-2S]-[ferredoxin] + H2O = (2E)-4-hydroxy-3-methylbut-2-enyl diphosphate + 2 reduced [2Fe-2S]-[ferredoxin] + 2 H(+)
Not found in this genome: GlpA (COG0578), DAK1 (COG2376), GldA (COG0371), PksG (COG3425), HMG1 (COG1257), ERG12 (COG1577), ERG8 (COG3890), MVD1 (COG3407), LldD (COG1304)
